L-phenylalanine biosynthesis in Mucilaginibacter auburnensis

Class: Amino-acid biosynthesis. Proteins placed by automatic annotation (unreviewed entries).

Sub-pathway: phenylpyruvate from prephenate
Step 1 of 1: prephenate dehydratase (EC 4.2.1.51). Genes: CLV57_2435 (A0A2H9VLV8)
  prephenate + H(+) = 3-phenylpyruvate + CO2 + H2O [RHEA:21648]
